# External stimuli response > pathogen > effector-triggered immunity (ETI) network > RIN4-RPM1 immune signalling > RIN4-protein kinase (RIPK)

Organism: Lactuca sativa
Source: MapMan bin assignment (PLAZA 5.0)

Genes assigned to this bin (2):
- Lsat_1_v5_gn_5_140541
- Lsat_1_v5_gn_8_85560

Identifier: 26.9.2.2.3
Parent bin: External stimuli response > pathogen > effector-triggered immunity (ETI) network > RIN4-RPM1 immune signalling
